DTTP biosynthesis in Neolewinella litorea

Class: Pyrimidine metabolism. Proteins placed by automatic annotation (unreviewed entries).

Member: thymidylate synthase (EC 2.1.1.45). Genes: thyA (E4021_10660, A0A4V6S254)
  dUMP + (6R)-5,10-methylene-5,6,7,8-tetrahydrofolate = 7,8-dihydrofolate + dTMP [RHEA:12104]
